Path2Models BMID000000140799: Aminobenzoate degradation
Organism: Arabidopsis thaliana
1 reaction and 2 genes.
The model assigns no subsystems; reactions are grouped by the KEGG pathway of their KEGG reaction, so a group may be only a fragment of its pathway. Arrows are two-way because the pipeline did not curate directions.

reaction | equation | compartment | EC | gene rule | PMID
MNXR1863_i: (S)-3-Hydroxybutanoyl-CoA hydro-lyase | H2O + crotonoyl-CoA(4-) <-> (S)-3-hydroxybutanoyl-CoA(4-) | intracellular | 4.2.1.-, 4.2.1.116, 4.2.1.17, 4.2.1.55 | MFP2 or AIM1 | -

Genes: MFP2, AIM1